L-threonine biosynthesis in Methanolobus profundi

Class: Amino-acid biosynthesis. Proteins placed by automatic annotation (unreviewed entries).

Sub-pathway: L-threonine from L-aspartate
Step 1 of 5: aspartate kinase (EC 2.7.2.4). Genes: SAMN04488696_1154 (A0A1I4QR16)
  L-aspartate + ATP = 4-phospho-L-aspartate + ADP [RHEA:23776]
Step 2 of 5: aspartate-semialdehyde dehydrogenase (EC 1.2.1.11). Genes: asd (SAMN04488696_1370, A0A1I4R695)
  L-aspartate 4-semialdehyde + phosphate + NADP(+) = 4-phospho-L-aspartate + NADPH + H(+) [RHEA:24284]

Not placed at a step:
Other members. Genes: SAMN04488696_1700 (A0A1I4S0T4)
